MapMan bin: Vesicle trafficking > exocytic trafficking > secretory vesicle trafficking > ECHIDNA-YIP trafficking complex
Species: Cucumis sativus L.
Database: MapMan bin assignment (PLAZA 5.0)
Identifier: 22.5.3.2
Parent bin: Vesicle trafficking > exocytic trafficking > secretory vesicle trafficking
Child terms with annotated genes: Vesicle trafficking > exocytic trafficking > secretory vesicle trafficking > ECHIDNA-YIP trafficking complex > component ECHIDNA (1); Vesicle trafficking > exocytic trafficking > secretory vesicle trafficking > ECHIDNA-YIP trafficking complex > component YIP4 (1); Vesicle trafficking > exocytic trafficking > secretory vesicle trafficking > ECHIDNA-YIP trafficking complex > component YIP5 (1)

Vesicle trafficking > exocytic trafficking > secretory vesicle trafficking > ECHIDNA-YIP trafficking complex > component ECHIDNA (1):
- CsaV3_4G030590

Vesicle trafficking > exocytic trafficking > secretory vesicle trafficking > ECHIDNA-YIP trafficking complex > component YIP4 (1):
- CsaV3_5G005750

Vesicle trafficking > exocytic trafficking > secretory vesicle trafficking > ECHIDNA-YIP trafficking complex > component YIP5 (1):
CsaV3_1G038980
